AGORA2 Gemmiger formicilis ERR1203953: Pyrimidine catabolism
Organism: Gemmiger formicilis ERR1203953
6 reactions and 4 genes.
Reactions are grouped by the subsystem they have in other AGORA2 strains.

- dCMP + Water + proton <=> dUMP + Ammonium in the cytoplasm. DCMP Deaminase (EC 3.5.4.12), encoded by ERR1203953.contigs.RAST.CDS.2814.
- Deoxycytidine + Water + proton => Deoxyuridine + Ammonium in the cytoplasm. Deoxycytidine Deaminase (EC 3.5.4.5), encoded by ERR1203953.contigs.RAST.CDS.2809.
- dUTP + Water => dUMP + proton + Diphosphate in the cytoplasm. DUTP Diphosphatase (EC 3.6.1.-, 3.6.1.23, 3.6.1.9), encoded by ERR1203953.contigs.RAST.CDS.1578.
- Cytidine + Water + proton => Ammonium + Uridine in the cytoplasm. Cytidine Deaminase (EC 3.5.4.5), encoded by ERR1203953.contigs.RAST.CDS.2809.
- hydrogenphosphate + Uridine <=> alpha-D-Ribose 1-phosphate + uracil in the cytoplasm. Pyrimidine-Nucleoside Phosphorylase (Uracil) (EC 2.4.2.2, 2.4.2.3), encoded by ERR1203953.contigs.RAST.CDS.2802.
- cytosine + alpha-D-Ribose 1-phosphate <=> Cytidine + hydrogenphosphate in the cytoplasm. pyrimidine nucleoside phosphorylase cytosine (EC 2.4.2.2), encoded by ERR1203953.contigs.RAST.CDS.2802.

Genes: ERR1203953.contigs.RAST.CDS.2809, ERR1203953.contigs.RAST.CDS.2814, ERR1203953.contigs.RAST.CDS.1578, ERR1203953.contigs.RAST.CDS.2802